L-tyrosine biosynthesis in Enterococcus phoeniculicola ATCC BAA-412

Class: Amino-acid biosynthesis. Proteins placed by automatic annotation (unreviewed entries).

Sub-pathway: (4-hydroxyphenyl)pyruvate from prephenate (NAD(+) route)
Step 1 of 1: prephenate dehydrogenase (EC 1.3.1.12). Genes: UC3_01023 (R3WFH4)
  prephenate + NAD(+) = 3-(4-hydroxyphenyl)pyruvate + CO2 + NADH [RHEA:13869]
